# Cell cycle organisation > mitosis and meiosis > sister chromatid separation > cohesin establishment > cohesin cofactor (WAPL)

Organism: Phyllostachys edulis
Source: MapMan bin assignment (PLAZA 5.0)

Genes assigned to this bin (2):
- PH02Gene14850
- PH02Gene35987

Identifier: 13.3.4.3.1
Parent bin: Cell cycle organisation > mitosis and meiosis > sister chromatid separation > cohesin establishment
